Glycine biosynthesis in Yoonia tamlensis

Class: Amino-acid biosynthesis. Proteins placed by automatic annotation (unreviewed entries).

Sub-pathway: glycine from L-serine
Step 1 of 1: glycine hydroxymethyltransferase (EC 2.1.2.1). Genes: glyA (SAMN04488005_0546, A0A1I6FUZ9)
  (6R)-5,10-methylene-5,6,7,8-tetrahydrofolate + glycine + H2O = (6S)-5,6,7,8-tetrahydrofolate + L-serine [RHEA:15481]
